K4D6P7
Organism: Solanum lycopersicum

Receptors in cell-cell communication lists:
- ca2: listed by PlantPhoneDB; from orthologs